Gastric acid secretion - Microcebus murinus (gray mouse lemur)
KEGG pathway mmur04971
Organism: Microcebus murinus (gray mouse lemur) (Eukaryotes > Animals > Mammals > Primates)
Projected from a reference pathway through KEGG orthologs, so not all of it need apply to this organism.
Class: Organismal Systems > Digestive system

Interactions and regulation (reference wiring, genes placed by orthology):
- Acetylcholine activates CHRM3.
- CHRM3 activates GNAQ.
- GNAQ activates PLCB1 group (PLCB1, PLCB2, PLCB3, PLCB4).
- PLCB1 group activates D-myo-Inositol 1,4,5-trisphosphate.
- D-myo-Inositol 1,4,5-trisphosphate activates ITPR1/ITPR2/ITPR3.
- Diacylglycerol activates PLCB1 group and PRKCA/PRKCB/PRKCG.
- PRKCA/PRKCB/PRKCG activates EZR by phosphorylation.
- EZR binds ACTB/ACTG1.
- GAST activates CCKBR.
- CCKBR activates GNAQ.
- Calcium cation activates CALM2 group (CALM2, CALM3, CALML4, CALM1, CALML6, 105858210 [CALM], 105870055 [CALM]).
- CALM2 group activates CAMK2B group (CAMK2B, CAMK2G, CAMK2D, CAMK2A) and MYLK2 group (MYLK2, MYLK4, MYLK3, MYLK).
- SST activates SSTR2.
- SSTR2 activates GNAI3/GNAI2/GNAI1.
- GNAI3/GNAI2/GNAI1 inhibits ADCY1 group (ADCY1, ADCY2, ADCY3, ADCY4, ADCY5, ADCY6, ADCY7, ADCY8, ADCY9).
- ADCY1 group activates 3',5'-Cyclic AMP.
- 3',5'-Cyclic AMP activates PRKACB/PRKACA.
- 3',5'-Cyclic AMP indirectly activates KCNE2/KCNQ1 and KCNJ1 group (KCNJ1, KCNJ2, KCNJ10, KCNJ16).
- PRKACB/PRKACA activates EZR by phosphorylation.
- Histamine activates HRH2.
- HRH2 activates GNAS/105874520 [GNAS].
- GNAS/105874520 [GNAS] activates ADCY1 group.

Genes:
- MYLK2 (105866079): myosin light chain kinase 2, skeletal/cardiac muscle [K00907; EC 2.7.11.18]
- MYLK4 (105873493): myosin light chain kinase family member 4 isoform X1 [K00907; EC 2.7.11.18]
- MYLK3 (105876221): myosin light chain kinase 3 [K00907; EC 2.7.11.18]
- MYLK (105879866): myosin light chain kinase, smooth muscle isoform X1 [K00907; EC 2.7.11.18]
- ATP1A4 (105862683): sodium/potassium-transporting ATPase subunit alpha-4 isoform X1 [K01539; EC 7.2.2.13]
- 105862687: sodium/potassium-transporting ATPase subunit alpha [K01539; EC 7.2.2.13]
- ATP1A3 (105867991): sodium/potassium-transporting ATPase subunit alpha-3 [K01539; EC 7.2.2.13]
- ATP1A1 (105869763): sodium/potassium-transporting ATPase subunit alpha-1 [K01539; EC 7.2.2.13]
- ATP1B4 (105856969): protein ATP1B4 isoform X1 [K01540]
- 105862220: sodium/potassium-transporting ATPase subunit beta [K01540]
- ATP1B3 (105870050): sodium/potassium-transporting ATPase subunit beta-3 [K01540]
- ATP1B2 (105877507): sodium/potassium-transporting ATPase subunit beta-2 [K01540]
- ATP1B1 (105881918): sodium/potassium-transporting ATPase subunit beta-1 [K01540]
- ATP4A (105876924): H+/K+-exchanging ATPase subunit alpha [K01542; EC 7.2.2.19]
- ATP4B (105871943): H+/K+-exchanging ATPase subunit beta [K01543; EC 7.2.2.19]
- 105858210: calmodulin-alpha-like [K02183]
- CALM2 (105867016): calmodulin [K02183]
- CALM3 (105869569): calmodulin [K02183]
- 105870055: calmodulin-like [K02183]
- CALML4 (105873434): calmodulin-like protein 4 [K02183]
- CALM1 (105876291): calmodulin [K02183]
- CALML6 (105877681): LOW QUALITY PROTEIN: calmodulin-like protein 6 [K02183]
- PRKCA (105861618): protein kinase C alpha type isoform X1 [K02677; EC 2.7.11.13]
- CHRM3 (105856501): muscarinic acetylcholine receptor M3 [K04131]
- HRH2 (105880475): histamine H2 receptor [K04150]
- CCKBR (105883457): gastrin/cholecystokinin type B receptor [K04195]
- SSTR2 (105866672): somatostatin receptor type 2 [K04218]
- PRKACB (105861780): cAMP-dependent protein kinase catalytic subunit beta isoform X2 [K04345; EC 2.7.11.11]
- PRKACA (105867963): cAMP-dependent protein kinase catalytic subunit alpha isoform X1 [K04345; EC 2.7.11.11]
- CAMK2B (105858406): calcium/calmodulin-dependent protein kinase type II subunit beta isoform X1 [K04515; EC 2.7.11.17]
- CAMK2G (105868864): calcium/calmodulin-dependent protein kinase type II subunit gamma isoform X1 [K04515; EC 2.7.11.17]
- CAMK2D (105879489): calcium/calmodulin-dependent protein kinase type II subunit delta isoform X2 [K04515; EC 2.7.11.17]
- CAMK2A (105885735): calcium/calmodulin-dependent protein kinase (CaM kinase) II [K04515; EC 2.7.11.17]
- GNAI3 (105864008): guanine nucleotide-binding protein G(k) subunit alpha [K04630]
- GNAI2 (105874990): guanine nucleotide-binding protein G(i) subunit alpha-2 [K04630]
- GNAI1 (105879338): guanine nucleotide-binding protein G(i) subunit alpha-1 [K04630]
- GNAS (105874518): guanine nucleotide-binding protein G(s) subunit alpha [K04632]
- 105874520: guanine nucleotide-binding protein G(s) subunit alpha [K04632]
- GNAQ (105868697): guanine nucleotide-binding protein G(q) subunit alpha [K04634]
- KCNE2 (105861498): potassium voltage-gated channel Isk-related subfamily E member 2 [K04896]
- KCNK2 (105880580): potassium channel subfamily K member 2 isoform X1 [K04913]
- KCNK10 (105876312): potassium channel subfamily K member 10 isoform X1 [K04920]
- KCNQ1 (105867391): LOW QUALITY PROTEIN: potassium voltage-gated channel subfamily KQT member 1 [K04926]
- ITPR1 (105869384): LOW QUALITY PROTEIN: inositol 1,4,5-trisphosphate receptor type 1 [K04958]
- ITPR2 (105857276): inositol 1,4,5-trisphosphate receptor type 2 isoform X1 [K04959]
- ITPR3 (105861402): inositol 1,4,5-trisphosphate receptor type 3 [K04960]
- KCNJ1 (105875339): ATP-sensitive inward rectifier potassium channel 1 isoform X1 [K04995]
- KCNJ2 (105861690): potassium inwardly-rectifying channel subfamily J member 2 [K04996]
- KCNJ10 (105862698): potassium inwardly-rectifying channel subfamily J member 10 [K05003]
- KCNJ16 (105861691): potassium inwardly-rectifying channel subfamily J member 16 [K05009]
- CFTR (105869370): cystic fibrosis transmembrane conductance regulator isoform X1 [K05031; EC 5.6.1.6]
- SST (105885051): somatostatin [K05237]
- ACTB (105868294): actin, cytoplasmic 1 [K05692]
- ACTG1 (105884969): actin, cytoplasmic 2 [K05692]
- SLC9A1 (105863538): sodium/hydrogen exchanger 1 isoform X1 [K05742]
- PLCB1 (105861219): 1-phosphatidylinositol 4,5-bisphosphate phosphodiesterase beta-1 [K05858; EC 3.1.4.11]
- PLCB2 (105872433): 1-phosphatidylinositol 4,5-bisphosphate phosphodiesterase beta-2 isoform X1 [K05858; EC 3.1.4.11]
- PLCB3 (105878468): 1-phosphatidylinositol 4,5-bisphosphate phosphodiesterase beta-3 [K05858; EC 3.1.4.11]
- PLCB4 (105880040): 1-phosphatidylinositol 4,5-bisphosphate phosphodiesterase beta-4 [K05858; EC 3.1.4.11]
- EZR (105868598): ezrin isoform X1 [K08007]
- ADCY1 (105870668): LOW QUALITY PROTEIN: adenylate cyclase type 1 [K08041; EC 4.6.1.1]
- ADCY2 (105859934): adenylate cyclase type 2 [K08042; EC 4.6.1.1]
- ADCY3 (105884349): adenylate cyclase type 3 [K08043; EC 4.6.1.1]
- ADCY4 (105866617): adenylate cyclase type 4 isoform X1 [K08044; EC 4.6.1.1]
- ADCY5 (105879870): LOW QUALITY PROTEIN: adenylate cyclase type 5 [K08045; EC 4.6.1.1]
- ADCY6 (105867497): adenylate cyclase type 6 isoform X1 [K08046; EC 4.6.1.1]
- ADCY7 (105884745): adenylate cyclase type 7 isoform X1 [K08047; EC 4.6.1.1]
- ADCY8 (105882731): adenylate cyclase type 8 isoform X1 [K08048; EC 4.6.1.1]
- ADCY9 (105859653): adenylate cyclase type 9 isoform X2 [K08049; EC 4.6.1.1]
- GAST (105872030): gastrin isoform X1 [K13768]
- SLC4A2 (105883167): anion exchange protein 2 isoform X1 [K13855]
- SLC9A4 (105857825): solute carrier family 9 (sodium/hydrogen exchanger), member 4 [K13961]
- SLC26A7 (105862958): solute carrier family 26 (anion exchange transporter), member 7 [K13962]
- CA2 (105876545): carbonic anhydrase 2 [K18245; EC 4.2.1.1]
- PRKCB (105879718): protein kinase C beta type isoform X1 [K19662; EC 2.7.11.13]
- PRKCG (105874723): protein kinase C gamma type [K19663; EC 2.7.11.13]
